Lipid metabolism > fatty acid biosynthesis > plastidial fatty acid synthase (ptFAS) system > ketoacyl-ACP reductase (KAR)
Chenopodium quinoa, MapMan bin assignment (PLAZA 5.0)

Identifier: 5.1.4.4
Parent bin: Lipid metabolism > fatty acid biosynthesis > plastidial fatty acid synthase (ptFAS) system

Genes assigned to this bin (4):
- LOC110712365 (3-oxoacyl-[acyl-carrier-protein] reductase 4-like)
- AUR62025864
- LOC110702855 (3-oxoacyl-[acyl-carrier-protein] reductase 4-like)
- AUR62005569
